Organism: Halorhabdus utahensis DSM 12940. Proteins placed by automatic annotation (unreviewed entries).

Sub-pathway: L-tryptophan from chorismate
Step 1 of 5: anthranilate synthase (EC 4.1.3.27). Genes: Huta_2480 (C7NMU6), trpE (Huta_1283, C7NN59)
  chorismate + L-glutamine = anthranilate + pyruvate + L-glutamate + H(+) [RHEA:21732]
Step 2 of 5: anthranilate phosphoribosyltransferase (EC 2.4.2.18). Genes: trpD (Huta_1281, C7NN57)
  N-(5-phospho-beta-D-ribosyl)anthranilate + diphosphate = 5-phospho-alpha-D-ribose 1-diphosphate + anthranilate [RHEA:11768]
Step 3 of 5: phosphoribosylanthranilate isomerase (EC 5.3.1.24). Genes: trpF (Huta_1282, C7NN58)
  N-(5-phospho-beta-D-ribosyl)anthranilate = 1-(2-carboxyphenylamino)-1-deoxy-D-ribulose 5-phosphate [RHEA:21540]
Step 4 of 5: indole-3-glycerol-phosphate synthase (EC 4.1.1.48). Genes: trpC (Huta_1169, C7NMN2)
  1-(2-carboxyphenylamino)-1-deoxy-D-ribulose 5-phosphate + H(+) = (1S,2R)-1-C-(indol-3-yl)glycerol 3-phosphate + CO2 + H2O [RHEA:23476]
Step 5 of 5: tryptophan synthase (EC 4.2.1.20). Genes: trpB (Huta_1170, C7NMN3), trpA (Huta_1171, C7NMN4), trpB (Huta_0568, C7NSU4)
  (1S,2R)-1-C-(indol-3-yl)glycerol 3-phosphate + L-serine = D-glyceraldehyde 3-phosphate + L-tryptophan + H2O [RHEA:10532]

Not placed at a step:
Member: isochorismate synthase (EC 5.4.4.2). Genes: Huta_0814 (C7NUA2)
  chorismate = isochorismate [RHEA:18985]

Pathway: L-tryptophan biosynthesis (amino-acid biosynthesis) in Halorhabdus utahensis DSM 12940.
